# Peaxi162Scf00420g00240 targets

Organism: Petunia axillaris
Source: PlantRegMap
Method: promoter scan with the factor's binding motif, no further support

Genes with the motif in their promoter (828):
Peaxi162Scf00000g00801, Peaxi162Scf00000g02710, Peaxi162Scf00000g08422, Peaxi162Scf00000g43014, Peaxi162Scf00001g00124, Peaxi162Scf00001g00373, Peaxi162Scf00001g00427, Peaxi162Scf00001g00481, Peaxi162Scf00001g04232, Peaxi162Scf00001g10525, Peaxi162Scf00002g00074, Peaxi162Scf00002g00514, Peaxi162Scf00002g00912, Peaxi162Scf00003g00316, Peaxi162Scf00003g01221, Peaxi162Scf00003g01724, Peaxi162Scf00003g01818, Peaxi162Scf00003g02545, Peaxi162Scf00003g03827, Peaxi162Scf00003g04034, Peaxi162Scf00003g04840, Peaxi162Scf00003g05235, Peaxi162Scf00003g05238, Peaxi162Scf00003g05241, Peaxi162Scf00003t00391,
Peaxi162Scf00004g00127, Peaxi162Scf00004g00138, Peaxi162Scf00004g01815, Peaxi162Scf00004g04217, Peaxi162Scf00005g00612, Peaxi162Scf00006g01613, Peaxi162Scf00006g03911, Peaxi162Scf00007g00164, Peaxi162Scf00007g00832, Peaxi162Scf00008g00021, Peaxi162Scf00008g01920, Peaxi162Scf00008g02313, Peaxi162Scf00008g02524, Peaxi162Scf00008g04610, Peaxi162Scf00009g00082, Peaxi162Scf00009g00102, Peaxi162Scf00009g00526, Peaxi162Scf00010g00147, Peaxi162Scf00010g01615, Peaxi162Scf00011g00034, Peaxi162Scf00011g00157, Peaxi162Scf00011g00359, Peaxi162Scf00011g00820, Peaxi162Scf00011g01425, Peaxi162Scf00013g00007,
Peaxi162Scf00013g00440, Peaxi162Scf00013g00739, Peaxi162Scf00013g03114, Peaxi162Scf00015g00058, Peaxi162Scf00015g00098, Peaxi162Scf00015g00243, Peaxi162Scf00015g00521, Peaxi162Scf00015g00527, Peaxi162Scf00015g00637, Peaxi162Scf00015g02613, Peaxi162Scf00015t00151, Peaxi162Scf00016g00136, Peaxi162Scf00016g00231, Peaxi162Scf00016g00250, Peaxi162Scf00016g00923, Peaxi162Scf00016g01220, Peaxi162Scf00016g01745, Peaxi162Scf00016g01946, Peaxi162Scf00016g02023, Peaxi162Scf00016g02329, Peaxi162Scf00016t00151, Peaxi162Scf00017g00101, Peaxi162Scf00017g00911, Peaxi162Scf00017g02226, Peaxi162Scf00017g02310,
Peaxi162Scf00017g02422, Peaxi162Scf00017g03254, Peaxi162Scf00018g02017, Peaxi162Scf00019g00142, Peaxi162Scf00020g00088, Peaxi162Scf00020g00814, Peaxi162Scf00021g00161, Peaxi162Scf00022g00047, Peaxi162Scf00023g00721, Peaxi162Scf00024g00024, Peaxi162Scf00026g00187, Peaxi162Scf00026g00288, Peaxi162Scf00027g00138, Peaxi162Scf00029g00007, Peaxi162Scf00029g00152, Peaxi162Scf00029g00173, Peaxi162Scf00030g00052, Peaxi162Scf00031g00823, Peaxi162Scf00032g00064, Peaxi162Scf00032g00067, Peaxi162Scf00032g00171, Peaxi162Scf00032g00191, Peaxi162Scf00032g01117, Peaxi162Scf00032g01118, Peaxi162Scf00033g00711,
Peaxi162Scf00033g02825, Peaxi162Scf00033g02834, Peaxi162Scf00034g00114, Peaxi162Scf00034g00246, Peaxi162Scf00034g00911, Peaxi162Scf00035g00414, Peaxi162Scf00035g02915, Peaxi162Scf00035t00162, Peaxi162Scf00036g02217, Peaxi162Scf00036g10015, Peaxi162Scf00037g00325, Peaxi162Scf00037g01514, Peaxi162Scf00037g01816, Peaxi162Scf00038g00118, Peaxi162Scf00038g00920, Peaxi162Scf00038g01034, Peaxi162Scf00038g01442, Peaxi162Scf00038g02237, Peaxi162Scf00038g02243, Peaxi162Scf00038g02329, Peaxi162Scf00039g00117, Peaxi162Scf00039g01118, Peaxi162Scf00039t00041, Peaxi162Scf00040g00031, Peaxi162Scf00040g00245,
Peaxi162Scf00040g00320, Peaxi162Scf00041g01511, Peaxi162Scf00044g01218, Peaxi162Scf00045g00112, Peaxi162Scf00045g00159, Peaxi162Scf00045g00625, Peaxi162Scf00045g00629, Peaxi162Scf00045g01332, Peaxi162Scf00045g01334, Peaxi162Scf00045g01531, Peaxi162Scf00045g01930, Peaxi162Scf00045g02010, Peaxi162Scf00045g02037, Peaxi162Scf00045g02038, Peaxi162Scf00047g00185, Peaxi162Scf00047g00517, Peaxi162Scf00047g00519, Peaxi162Scf00047g02333, Peaxi162Scf00048g00136, Peaxi162Scf00048g00311, Peaxi162Scf00048g01417, Peaxi162Scf00049g00019, Peaxi162Scf00050g00101, Peaxi162Scf00050g01910, Peaxi162Scf00051g00193,
Peaxi162Scf00052g00119, Peaxi162Scf00057t00261, Peaxi162Scf00060g02217, Peaxi162Scf00062g00099, Peaxi162Scf00062g00230, Peaxi162Scf00062g00418, Peaxi162Scf00062g02315, Peaxi162Scf00063g02322, Peaxi162Scf00064g00139, Peaxi162Scf00064g01629, Peaxi162Scf00065g00521, Peaxi162Scf00066g00717, Peaxi162Scf00067g00252, Peaxi162Scf00068g00110, Peaxi162Scf00068g01810, Peaxi162Scf00069g00510, Peaxi162Scf00069g01341, Peaxi162Scf00069g01736, Peaxi162Scf00071g00324, Peaxi162Scf00071g00438, Peaxi162Scf00071g00936, Peaxi162Scf00071g00937, Peaxi162Scf00071g00941, Peaxi162Scf00072g00222, Peaxi162Scf00073g01929,
Peaxi162Scf00073g02029, Peaxi162Scf00073g10232, Peaxi162Scf00074g00138, Peaxi162Scf00074g00542, Peaxi162Scf00074g00621, Peaxi162Scf00074g01615, Peaxi162Scf00074g01710, Peaxi162Scf00074g01725, Peaxi162Scf00074g01737, Peaxi162Scf00075g00074, Peaxi162Scf00076g00031, Peaxi162Scf00078g00103, Peaxi162Scf00078g00144, Peaxi162Scf00078g00221, Peaxi162Scf00078g00249, Peaxi162Scf00078g00543, Peaxi162Scf00078g00733, Peaxi162Scf00078g00745, Peaxi162Scf00081g01223, Peaxi162Scf00081g01515, Peaxi162Scf00082g01311, Peaxi162Scf00083g00516, Peaxi162Scf00083g00623, Peaxi162Scf00083g01217, Peaxi162Scf00083t00151,
Peaxi162Scf00084g00716, Peaxi162Scf00086g02522, Peaxi162Scf00088g01625, Peaxi162Scf00089g00912, Peaxi162Scf00089g01132, Peaxi162Scf00089g01842, Peaxi162Scf00094g00112, Peaxi162Scf00094g00163, Peaxi162Scf00095g00056, Peaxi162Scf00095g00168, Peaxi162Scf00095g00921, Peaxi162Scf00096g00084, Peaxi162Scf00097g01214, Peaxi162Scf00097g02012, Peaxi162Scf00098g00112, Peaxi162Scf00100g00017, Peaxi162Scf00100g00020, Peaxi162Scf00102g00839, Peaxi162Scf00102g01558, Peaxi162Scf00102g01855, Peaxi162Scf00103g01212, Peaxi162Scf00104g00818, Peaxi162Scf00105g01417, Peaxi162Scf00106t00171, Peaxi162Scf00107g02024,
Peaxi162Scf00108g00811, Peaxi162Scf00109g00112, Peaxi162Scf00109g00310, Peaxi162Scf00111g01457, Peaxi162Scf00112g00164, Peaxi162Scf00113g00036, Peaxi162Scf00114g00117, Peaxi162Scf00114g00812, Peaxi162Scf00114g01016, Peaxi162Scf00117g00094, Peaxi162Scf00117g00142, Peaxi162Scf00118g00149, Peaxi162Scf00119g00015, Peaxi162Scf00119g00623, Peaxi162Scf00119t00062, Peaxi162Scf00120g01319, Peaxi162Scf00121g02441, Peaxi162Scf00122g02215, Peaxi162Scf00123g00096, Peaxi162Scf00123g01116, Peaxi162Scf00124g00149, Peaxi162Scf00124g01420, Peaxi162Scf00124g01514, Peaxi162Scf00126g00124, Peaxi162Scf00126t00072,
Peaxi162Scf00128g00538, Peaxi162Scf00128g00825, Peaxi162Scf00128g01010, Peaxi162Scf00128g01541, Peaxi162Scf00129g00011, Peaxi162Scf00129g00168, Peaxi162Scf00129g01336, Peaxi162Scf00129g01628, Peaxi162Scf00129g01630, Peaxi162Scf00129g01632, Peaxi162Scf00129g01633, Peaxi162Scf00129g01640, Peaxi162Scf00129g01652, Peaxi162Scf00129g01654, Peaxi162Scf00129g01670, Peaxi162Scf00129g01671, Peaxi162Scf00132g00074, Peaxi162Scf00132g00081, Peaxi162Scf00132g00229, Peaxi162Scf00132g00233, Peaxi162Scf00133g00171, Peaxi162Scf00134g00913, Peaxi162Scf00134g01220, Peaxi162Scf00134g02029, Peaxi162Scf00135t00011,
Peaxi162Scf00136g00166, Peaxi162Scf00137g01111, Peaxi162Scf00138g00012, Peaxi162Scf00138g01512, Peaxi162Scf00139g00057, Peaxi162Scf00140g00139, Peaxi162Scf00141g00107, Peaxi162Scf00141g00812, Peaxi162Scf00145g01214, Peaxi162Scf00146g00614, Peaxi162Scf00147g00136, Peaxi162Scf00147g00613, Peaxi162Scf00147g00710, Peaxi162Scf00149g00075, Peaxi162Scf00149g00222, Peaxi162Scf00149g00317, Peaxi162Scf00150g10111, Peaxi162Scf00152g00245, Peaxi162Scf00152g00934, Peaxi162Scf00152g01116, Peaxi162Scf00153g00186, Peaxi162Scf00154g00133, Peaxi162Scf00154g00930, Peaxi162Scf00156g00215, Peaxi162Scf00156g00415,
Peaxi162Scf00159g00038, Peaxi162Scf00159g00054, Peaxi162Scf00159g00820, Peaxi162Scf00160g00912, Peaxi162Scf00160g01617, Peaxi162Scf00163g00081, Peaxi162Scf00163t00171, Peaxi162Scf00163t00172, Peaxi162Scf00164g01414, Peaxi162Scf00165g00213, Peaxi162Scf00167g00083, Peaxi162Scf00167g00092, Peaxi162Scf00167g01124, Peaxi162Scf00167t00041, Peaxi162Scf00169g00625, Peaxi162Scf00170g01227, Peaxi162Scf00171g00036, Peaxi162Scf00171g00525, Peaxi162Scf00171g00918, Peaxi162Scf00178g00015, Peaxi162Scf00178g00132, Peaxi162Scf00178g01715, Peaxi162Scf00179g00314, Peaxi162Scf00179g00715, Peaxi162Scf00180g00711,
Peaxi162Scf00182g00112, Peaxi162Scf00182g00119, Peaxi162Scf00183g01421, Peaxi162Scf00185g00823, Peaxi162Scf00187g00114, Peaxi162Scf00188g00617, Peaxi162Scf00188g00619, Peaxi162Scf00188g00624, Peaxi162Scf00189g00525, Peaxi162Scf00190g00011, Peaxi162Scf00191g10112, Peaxi162Scf00192g00022, Peaxi162Scf00192g00168, Peaxi162Scf00192g01118, Peaxi162Scf00192g01119, Peaxi162Scf00192g01411, Peaxi162Scf00195g00835, Peaxi162Scf00195g01223, Peaxi162Scf00198g00217, Peaxi162Scf00198g00411, Peaxi162Scf00198g00414, Peaxi162Scf00199t00021, Peaxi162Scf00201g00004, Peaxi162Scf00205g01127, Peaxi162Scf00207g00045,
Peaxi162Scf00207g00334, Peaxi162Scf00207g01137, Peaxi162Scf00207t00081, Peaxi162Scf00208t00031, Peaxi162Scf00209g00719, Peaxi162Scf00209g00937, Peaxi162Scf00211g00310, Peaxi162Scf00212g00073, Peaxi162Scf00213g00119, Peaxi162Scf00213g01216, Peaxi162Scf00213g01420, Peaxi162Scf00215g00510, Peaxi162Scf00218g00813, Peaxi162Scf00220g00211, Peaxi162Scf00222g00329, Peaxi162Scf00222g00337, Peaxi162Scf00223g01010, Peaxi162Scf00224g00217, Peaxi162Scf00225g00424, Peaxi162Scf00226g00112, Peaxi162Scf00227g00011, Peaxi162Scf00227g00019, Peaxi162Scf00227g00213, Peaxi162Scf00228g00020, Peaxi162Scf00228g00024,
Peaxi162Scf00228g00099, Peaxi162Scf00229g01515, Peaxi162Scf00230g00099, Peaxi162Scf00231g00617, Peaxi162Scf00231g00725, Peaxi162Scf00231g01117, Peaxi162Scf00232g00091, Peaxi162Scf00232g00416, Peaxi162Scf00234g00019, Peaxi162Scf00234t00092, Peaxi162Scf00235g00010, Peaxi162Scf00235g00720, Peaxi162Scf00237g00072, Peaxi162Scf00237g00102, Peaxi162Scf00238g00714, Peaxi162Scf00240t00122, Peaxi162Scf00241g00008, Peaxi162Scf00247g00617, Peaxi162Scf00252g00228, Peaxi162Scf00253g00142, Peaxi162Scf00255g00091, Peaxi162Scf00255g00321, Peaxi162Scf00258g00024, Peaxi162Scf00258g00411, Peaxi162Scf00260g00418,
Peaxi162Scf00262g01517, Peaxi162Scf00263g00110, Peaxi162Scf00268g00117, Peaxi162Scf00268g01125, Peaxi162Scf00268g01424, Peaxi162Scf00269g01617, Peaxi162Scf00270g00519, Peaxi162Scf00270g00520, Peaxi162Scf00271g00618, Peaxi162Scf00272t00081, Peaxi162Scf00274g00343, Peaxi162Scf00274g00351, Peaxi162Scf00276g00312, Peaxi162Scf00280g00088, Peaxi162Scf00281g00094, Peaxi162Scf00282g00133, Peaxi162Scf00282g00137, Peaxi162Scf00284g00224, Peaxi162Scf00285g00049, Peaxi162Scf00285g00512, Peaxi162Scf00286g00530, Peaxi162Scf00286g00532, Peaxi162Scf00288g00096, Peaxi162Scf00290g00062, Peaxi162Scf00291t00091,
Peaxi162Scf00297g00213, Peaxi162Scf00299g00310, Peaxi162Scf00299g00717, Peaxi162Scf00299g00724, Peaxi162Scf00301g01111, Peaxi162Scf00303g01114, Peaxi162Scf00304g00919, Peaxi162Scf00304g01018, Peaxi162Scf00304g01023, Peaxi162Scf00304g01115, Peaxi162Scf00305g00106, Peaxi162Scf00305g00129, Peaxi162Scf00309g00119, Peaxi162Scf00310g00082, Peaxi162Scf00310g00083, Peaxi162Scf00310g00515, Peaxi162Scf00314g00086, Peaxi162Scf00314g00116, Peaxi162Scf00314g00625, Peaxi162Scf00315g00820, Peaxi162Scf00316g00001, Peaxi162Scf00316g00049, Peaxi162Scf00316g00329, Peaxi162Scf00316g00521, Peaxi162Scf00316g01115,
Peaxi162Scf00318g00024, Peaxi162Scf00321g00216, Peaxi162Scf00321g00217, Peaxi162Scf00328g00523, Peaxi162Scf00328g00724, Peaxi162Scf00328g00826, Peaxi162Scf00329g00024, Peaxi162Scf00329g00054, Peaxi162Scf00330g01114, Peaxi162Scf00332g00112, Peaxi162Scf00332g00227, Peaxi162Scf00332g00434, Peaxi162Scf00332t00002, Peaxi162Scf00334g01211, Peaxi162Scf00336g00172, Peaxi162Scf00339g01122, Peaxi162Scf00340g00061, Peaxi162Scf00341g00012, Peaxi162Scf00342g01012, Peaxi162Scf00342g01315, Peaxi162Scf00344g00056, Peaxi162Scf00344g02015, Peaxi162Scf00347g00120, Peaxi162Scf00347g00919, Peaxi162Scf00348g00517,
Peaxi162Scf00353g00013, Peaxi162Scf00357g00528, Peaxi162Scf00360g00813, Peaxi162Scf00362g00143, Peaxi162Scf00362g00447, Peaxi162Scf00362g00925, Peaxi162Scf00362g01044, Peaxi162Scf00367g00410, Peaxi162Scf00368g00121, Peaxi162Scf00370g00062, Peaxi162Scf00374g00417, Peaxi162Scf00374g00729, Peaxi162Scf00376g00130, Peaxi162Scf00376g00822, Peaxi162Scf00377g00210, Peaxi162Scf00378g00084, Peaxi162Scf00379g00065, Peaxi162Scf00382g00067, Peaxi162Scf00383t00032, Peaxi162Scf00384g00511, Peaxi162Scf00386g00922, Peaxi162Scf00389g00422, Peaxi162Scf00389g00942, Peaxi162Scf00390g00225, Peaxi162Scf00390g10026,
Peaxi162Scf00391g00008, Peaxi162Scf00391g00113, Peaxi162Scf00391g00531, Peaxi162Scf00391g00715, Peaxi162Scf00392g00732, Peaxi162Scf00393g00047, Peaxi162Scf00395g00713, Peaxi162Scf00397g00524, Peaxi162Scf00399g00066, Peaxi162Scf00399g00088, Peaxi162Scf00399g00714, Peaxi162Scf00399g00924, Peaxi162Scf00402g00931, Peaxi162Scf00402g00936, Peaxi162Scf00406g00023, Peaxi162Scf00406g01118, Peaxi162Scf00407g00056, Peaxi162Scf00407g00067, Peaxi162Scf00412g00712, Peaxi162Scf00416g00025, Peaxi162Scf00418g00114, Peaxi162Scf00418g00735, Peaxi162Scf00420g00016, Peaxi162Scf00420g00330, Peaxi162Scf00420g00341,
Peaxi162Scf00420g00346, Peaxi162Scf00420g00736, Peaxi162Scf00420g00946, Peaxi162Scf00421g00827, Peaxi162Scf00423g00219, Peaxi162Scf00423g00512, Peaxi162Scf00424g00516, Peaxi162Scf00433g00112, Peaxi162Scf00434g00017, Peaxi162Scf00434g00624, Peaxi162Scf00437g00026, Peaxi162Scf00437g00326, Peaxi162Scf00443g00029, Peaxi162Scf00444g00018, Peaxi162Scf00444g00130, Peaxi162Scf00444g00531, Peaxi162Scf00444g00839, Peaxi162Scf00445g00064, Peaxi162Scf00450g00035, Peaxi162Scf00450g00859, Peaxi162Scf00451g00332, Peaxi162Scf00452g00120, Peaxi162Scf00454g00001, Peaxi162Scf00454g00411, Peaxi162Scf00457g00044,
Peaxi162Scf00458g00318, Peaxi162Scf00459g00084, Peaxi162Scf00459g00837, Peaxi162Scf00460g00005, Peaxi162Scf00460g00045, Peaxi162Scf00460g00085, Peaxi162Scf00460g00412, Peaxi162Scf00462g00071, Peaxi162Scf00463g00035, Peaxi162Scf00463g00052, Peaxi162Scf00463g00324, Peaxi162Scf00463g10014, Peaxi162Scf00465g00015, Peaxi162Scf00466g00002, Peaxi162Scf00471g00071, Peaxi162Scf00472g00079, Peaxi162Scf00472g00610, Peaxi162Scf00474g00312, Peaxi162Scf00474g00519, Peaxi162Scf00475g00004, Peaxi162Scf00475g00416, Peaxi162Scf00476g00051, Peaxi162Scf00479g00435, Peaxi162Scf00481g00322, Peaxi162Scf00481g00619,
Peaxi162Scf00483g00027, Peaxi162Scf00485g00061, Peaxi162Scf00485g01321, Peaxi162Scf00487g00217, Peaxi162Scf00488g00074, Peaxi162Scf00493g00120, Peaxi162Scf00493g00436, Peaxi162Scf00494g00088, Peaxi162Scf00496g00084, Peaxi162Scf00504g00011, Peaxi162Scf00517g00062, Peaxi162Scf00517g00314, Peaxi162Scf00517g00625, Peaxi162Scf00519g00314, Peaxi162Scf00519g00423, Peaxi162Scf00526g00073, Peaxi162Scf00527g00063, Peaxi162Scf00528g00045, Peaxi162Scf00528g00063, Peaxi162Scf00529g00012, Peaxi162Scf00530g00018, Peaxi162Scf00530g00218, Peaxi162Scf00530g00817, Peaxi162Scf00534t00061, Peaxi162Scf00535g00321,
Peaxi162Scf00535g00734, Peaxi162Scf00536g00422, Peaxi162Scf00536g00915, Peaxi162Scf00538g00614, Peaxi162Scf00540g00008, Peaxi162Scf00541g00113, Peaxi162Scf00541g00613, Peaxi162Scf00543g00012, Peaxi162Scf00543g00022, Peaxi162Scf00544g00614, Peaxi162Scf00546g00224, Peaxi162Scf00549g00033, Peaxi162Scf00552g00012, Peaxi162Scf00553g00538, Peaxi162Scf00555g00055, Peaxi162Scf00555g00211, Peaxi162Scf00556g00035, Peaxi162Scf00560g00129, Peaxi162Scf00560g00618, Peaxi162Scf00560g00729, Peaxi162Scf00560g00730, Peaxi162Scf00563g00415, Peaxi162Scf00571g00054, Peaxi162Scf00575g00039, Peaxi162Scf00583g00119,
Peaxi162Scf00583g00121, Peaxi162Scf00591g00053, Peaxi162Scf00591g00515, Peaxi162Scf00592g00443, Peaxi162Scf00594g00524, Peaxi162Scf00595g00425, Peaxi162Scf00597g00412, Peaxi162Scf00597g00824, Peaxi162Scf00597t00051, Peaxi162Scf00602g00515, Peaxi162Scf00608t00012, Peaxi162Scf00610g00361, Peaxi162Scf00611g00316, Peaxi162Scf00616g00001, Peaxi162Scf00618g00531, Peaxi162Scf00618g10022, Peaxi162Scf00618t00001, Peaxi162Scf00619g00911, Peaxi162Scf00620g00026, Peaxi162Scf00620g00541, Peaxi162Scf00621g00412, Peaxi162Scf00623g00041, Peaxi162Scf00631g00410, Peaxi162Scf00634g00115, Peaxi162Scf00641g00318,
Peaxi162Scf00642g00038, Peaxi162Scf00643g00536, Peaxi162Scf00647g00318, Peaxi162Scf00649g00008, Peaxi162Scf00650g00014, Peaxi162Scf00651g00626, Peaxi162Scf00651t00064, Peaxi162Scf00652g00013, Peaxi162Scf00658g00314, Peaxi162Scf00658g00638, Peaxi162Scf00661t00001, Peaxi162Scf00672g00810, Peaxi162Scf00673g00034, Peaxi162Scf00673g00448, Peaxi162Scf00679t00012, Peaxi162Scf00683g00340, Peaxi162Scf00683g00453, Peaxi162Scf00683g00459, Peaxi162Scf00684g00015, Peaxi162Scf00684g00033, Peaxi162Scf00684g00320, Peaxi162Scf00684g00327, Peaxi162Scf00684g00421, Peaxi162Scf00688g00310, Peaxi162Scf00689g00559,
Peaxi162Scf00691g00316, Peaxi162Scf00706g00121, Peaxi162Scf00710g00013, Peaxi162Scf00716g00522, Peaxi162Scf00719g00032, Peaxi162Scf00720g00046, Peaxi162Scf00732g00258, Peaxi162Scf00736g00425, Peaxi162Scf00739g00426, Peaxi162Scf00745g00839, Peaxi162Scf00745g00865, Peaxi162Scf00747g00011, Peaxi162Scf00747g00122, Peaxi162Scf00756g00005, Peaxi162Scf00760g00022, Peaxi162Scf00760g00025, Peaxi162Scf00760g00110, Peaxi162Scf00760g00324, Peaxi162Scf00767g00418, Peaxi162Scf00772g00067, Peaxi162Scf00774g00116, Peaxi162Scf00781g00211, Peaxi162Scf00789g00054, Peaxi162Scf00789t00041, Peaxi162Scf00801g00219,
Peaxi162Scf00801t00052, Peaxi162Scf00803g00528, Peaxi162Scf00812g00041, Peaxi162Scf00814g00242, Peaxi162Scf00819g00039, Peaxi162Scf00819g00414, Peaxi162Scf00820g00116, Peaxi162Scf00828g00116, Peaxi162Scf00832g00021, Peaxi162Scf00835g00312, Peaxi162Scf00845g00022, Peaxi162Scf00847g00032, Peaxi162Scf00853g00029, Peaxi162Scf00853g00215, Peaxi162Scf00853g00435, Peaxi162Scf00855g00017, Peaxi162Scf00855g00229, Peaxi162Scf00858g00215, Peaxi162Scf00876g00433, Peaxi162Scf00876g10023, Peaxi162Scf00878g00011, Peaxi162Scf00878g00012, Peaxi162Scf00882g00001, Peaxi162Scf00882g00012, Peaxi162Scf00883g00510,
Peaxi162Scf00901g00045, Peaxi162Scf00907g10027, Peaxi162Scf00914g00016, Peaxi162Scf00915g00122, Peaxi162Scf00916g00223, Peaxi162Scf00921g00121, Peaxi162Scf00927g00035, Peaxi162Scf00928g00129, Peaxi162Scf00932t00011, Peaxi162Scf00936g00219, Peaxi162Scf00939g00116, Peaxi162Scf00941g00014, Peaxi162Scf00944g00023, Peaxi162Scf00944g00031, Peaxi162Scf00945g00123, Peaxi162Scf00946g00053, Peaxi162Scf00947g00116, Peaxi162Scf00952g00314, Peaxi162Scf00954g00024, Peaxi162Scf00959g00022, Peaxi162Scf00959g00318, Peaxi162Scf00960t00011, Peaxi162Scf00975g00016, Peaxi162Scf00978g00427, Peaxi162Scf00979g00022,
Peaxi162Scf00979g00024, Peaxi162Scf00980g00014, Peaxi162Scf00981g00021, Peaxi162Scf00988g00033, Peaxi162Scf01002g00216, Peaxi162Scf01003g10013, Peaxi162Scf01010g00218, Peaxi162Scf01012g00004, Peaxi162Scf01022g00331, Peaxi162Scf01024g00007, Peaxi162Scf01024g00325, Peaxi162Scf01038g00146, Peaxi162Scf01038t00011, Peaxi162Scf01054g00016, Peaxi162Scf01060g00143, Peaxi162Scf01067g00113, Peaxi162Scf01067g00114, Peaxi162Scf01075g00113, Peaxi162Scf01081g00015, Peaxi162Scf01083g00019, Peaxi162Scf01087g00125, Peaxi162Scf01092g00113, Peaxi162Scf01097g00002, Peaxi162Scf01129g00001, Peaxi162Scf01132g00319,
Peaxi162Scf01132g00321, Peaxi162Scf01132g00342, Peaxi162Scf01150g00024, Peaxi162Scf01160g00150, Peaxi162Scf01161g00325, Peaxi162Scf01184g00135, Peaxi162Scf01186g00003, Peaxi162Scf01198g00213, Peaxi162Scf01204g00120, Peaxi162Scf01208g00135, Peaxi162Scf01221g00029, Peaxi162Scf01227g00007, Peaxi162Scf01228g00005, Peaxi162Scf01257g00004, Peaxi162Scf01257g00019, Peaxi162Scf01257g00030, Peaxi162Scf01294g00240, Peaxi162Scf01312g00058, Peaxi162Scf01313g10029, Peaxi162Scf01324g00249, Peaxi162Scf01336g00018, Peaxi162Scf01336g00122, Peaxi162Scf01338g00001, Peaxi162Scf01346g00018, Peaxi162Scf01350g00012,
Peaxi162Scf01356g00004, Peaxi162Scf01363g00021, Peaxi162Scf01366g00017, Peaxi162Scf01414g00014, Peaxi162Scf01431t00001, Peaxi162Scf01434g00014, Peaxi162Scf01446g00005, Peaxi162Scf01464g00028, Peaxi162Scf01479g00012, Peaxi162Scf01514g00022, Peaxi162Scf01526g00014, Peaxi162Scf01530g00032, Peaxi162Scf01644g00001, Peaxi162Scf01650g00048, Peaxi162Scf01826g00011, Peaxi162Scf02095g00009, Peaxi162Scf02108g00011, Peaxi162Scf02113t00003, Peaxi162Scf02135g00021, Peaxi162Scf02201g00003, Peaxi162Scf03057g00005, Peaxi162Scf03596g00005, Peaxi162Scf03596g00007, Peaxi162Scf37870g00003, Peaxi162Scf41243g00006,
Peaxi162Scf47975g00003, Peaxi162Scf79583t00001, Peaxi162Scf82632g00002
